Pathway: Chemical carcinogenesis - receptor activation - Macrotis lagotis (bilby)
KEGG pathway mlao05207
Organism: Macrotis lagotis (bilby) (Eukaryotes > Animals > Mammals > other Metatheria)
Projected from a reference pathway through KEGG orthologs, so not all of it need apply to this organism.
Only part of this genome's gene assignments is listed here.
Class: Human Diseases > Cancer: overview

Interactions and regulation (reference wiring, genes placed by orthology):
* Key: -> activation, -| inhibition, => induced expression, =| repressed expression, --- binding, -+- dissociation, ..> indirect effect, -/- lost interaction, ... state change.
* Nicotine -> 141521711 [CHRNA7]; CHRNA4/CHRNB2; CHRNA3/CHRNB4; CHRNA3/CHRNB2
* CHRNA4/CHRNB2 -> JAK2
* JAK2 -> STAT3
* STAT3 => IKBKE; CCND1
* 141521711 [CHRNA7] -> ARRB1/ARRB2; JAK2
* ARRB1/ARRB2 -> SRC
* SRC -> RAF1
* RAF1 -> RB1
* RB1 -/- E2F1
* E2F1 => XIAP; CDC6; CDC25A
* 4-(N-Nitrosomethylamino)-1-(3-pyridyl)-1-butanone -> 141521711 [CHRNA7]; CHRNA4/CHRNB2; CHRNA3/CHRNB4; CHRNA3/CHRNB2
* N'-Nitrosonornicotine -> 141521711 [CHRNA7]; CHRNA4/CHRNB2; CHRNA3/CHRNB4; CHRNA3/CHRNB2
* Calcium cation -> PIK3CA group (PIK3CA, PIK3CB, PIK3CD, PIK3R1, PIK3R2, PIK3R3); HRAS/KRAS/NRAS
* PIK3CA group -> Phosphatidylinositol-3,4,5-trisphosphate
* Phosphatidylinositol-3,4,5-trisphosphate -> AKT1/AKT2/AKT3
* AKT1/AKT2/AKT3 -> MTOR; NFKB1/RELA
* HRAS/KRAS/NRAS -> RAF1
* RAF1 -> MAP2K1/MAP2K2/141522752 [MAP2K1] (phosphorylation)
* MAP2K1/MAP2K2/141522752 [MAP2K1] -> MAPK3/MAPK1 (phosphorylation)
* MAPK3/MAPK1 -> FOS; JUN; MYC; BCL2
* Serotonin -> PRKCA/PRKCB/PRKCG (indirect effect)
* PRKCA/PRKCB/PRKCG -> RAF1
* Bombesin -> PRKCA/PRKCB/PRKCG (indirect effect)
* L-Adrenaline -> ADRB1/ADRB2/ADRB3
* ADRB1/ADRB2/ADRB3 -> GNAS; GNAI3/GNAI1/GNAI2
* GNAI3/GNAI1/GNAI2 -> PIK3CA group
* AKT1/AKT2/AKT3 -| BAD (phosphorylation)
* GNAS -> ADCY1 group (ADCY1, ADCY2, ADCY3, ADCY4, ADCY5, ADCY6, ADCY7, ADCY8, ADCY9)
* ADCY1 group -> 3',5'-Cyclic AMP
* 3',5'-Cyclic AMP -> PRKACA/PRKACB/141500013 [PKA]
* PRKACA/PRKACB/141500013 [PKA] -> CREB1 group (CREB1, ATF2, ATF4, CREB3L2, CREB3, CREB3L3, CREB3L4, CREB3L1, CREB5, ATF6B) (phosphorylation)
* L-Noradrenaline -> ADRB1/ADRB2/ADRB3
* Nicotine -> ADRB1/ADRB2/ADRB3; CHRNA9
* CHRNA9 -> PIK3CA group
* PIK3CA group -> RPS6KA2 group (RPS6KA2, RPS6KA6, RPS6KA3, RPS6KA1)
* AKT1/AKT2/AKT3 -> ESR2 (phosphorylation)
* RPS6KA2 group -> ESR2
* 4-(N-Nitrosomethylamino)-1-(3-pyridyl)-1-butanone -> ADRB1/ADRB2/ADRB3; CHRNA9
* Bisphenol A -> ESR2
* ESR2 -> SRC
* SRC -> HRAS/KRAS/NRAS
* MAPK3/MAPK1 -> ESR2 (phosphorylation)
* Estradiol-17beta -> ESR2
* Bisphenol A -> EGFR
* EGFR -> GRB2
* GRB2 -> SOS1/SOS2
* SOS1/SOS2 -> HRAS/KRAS/NRAS
* the complex of VDR/FOS/JUN + ESR2 => CHRNA9; CCND3
* Arsenite/Sodium arsenite -> EGFR
* EGFR -> PIK3CA group
* AKT1/AKT2/AKT3 -> MTOR (indirect effect)
* MTOR -| EIF4EBP1 (phosphorylation)
* MTOR -> RPS6KB1/RPS6KB2 (phosphorylation)
* Progesterone -> PAQR8
* PAQR8 -> PIK3CA group
* Medroxyprogesterone acetate -> PAQR8; SRC
* SRC -> PIK3CA group; GRB2
* ESR2 => EGF; FGF6 group (FGF6, FGF16, FGF22, FGF10, FGF18, FGF9, FGF17, FGF20, FGF5, FGF4, FGF3, FGF8, FGF7); DLL3/DLL4
* ARNT => 141520835 [CYP1A1]; EPHX1 group (EPHX1, EPHX2, EPHX3, EPHX4, 141512609 [EPHX4]); 141517876 [UGT]; 141509523 [CYP2B6]
* Bis(2-ethylhexyl)phthalate -> PPARA
* Di(2-ethylhexyl) adipate -> PPARA
* Nafenopin -> PPARA
* Clofibrate -> PPARA
* Gemfibrozil -> PPARA
* Trichloroacetate -> PPARA
* RXRA/RXRB/RXRG => 141509523 [CYP2B6]; 141520835 [CYP1A1]/141520837 [CYP1A2]
* PPARA --- RXRA/RXRB/RXRG

Genes:
* 141517876: glucuronosyltransferase [K00699; EC 2.4.1.17]
* PIK3CA (141490744): phosphatidylinositol-4,5-bisphosphate 3-kinase catalytic subunit alpha/beta/delta [K00922; EC 2.7.1.153]
* PIK3CB (141507321): phosphatidylinositol-4,5-bisphosphate 3-kinase catalytic subunit alpha/beta/delta [K00922; EC 2.7.1.153]
* PIK3CD (141509177): phosphatidylinositol-4,5-bisphosphate 3-kinase catalytic subunit alpha/beta/delta [K00922; EC 2.7.1.153]
* EPHX1 (141513201): microsomal epoxide hydrolase [K01253; EC 3.3.2.9]
* BAD (141518845): Bcl-2-antagonist of cell death [K02158]
* BCL2 (141500619): apoptosis regulator Bcl-2 [K02161]
* CDC6 (141513804): cell division control protein 6 [K02213]
* NFKB1 (141517302): nuclear factor NF-kappa-B p105 subunit [K02580]
* PIK3R1 (141498262): phosphoinositide-3-kinase regulatory subunit alpha/beta/delta [K02649]
* PIK3R2 (141501125): phosphoinositide-3-kinase regulatory subunit alpha/beta/delta [K02649]
* PIK3R3 (141512534): phosphoinositide-3-kinase regulatory subunit alpha/beta/delta [K02649]
* PRKCA (141514180): classical protein kinase C alpha type [K02677; EC 2.7.11.13]
* HRAS (141518566): GTPase HRas [K02833]
* SOS1 (141500800): son of sevenless [K03099]
* SOS2 (141506565): son of sevenless [K03099]
* WNT1 (141511644): wingless-type MMTV integration site family, member 1 [K03209]
* HSP90AA1 (141506380): molecular chaperone HtpG [K04079]
* 141509472: molecular chaperone HtpG [K04079]
* HSP90AB1 (141523680): molecular chaperone HtpG [K04079]
* ADRB1 (141521262): adrenergic receptor beta-1 [K04141]
* ADRB2 (141505990): adrenergic receptor beta-2 [K04142]
* ADRB3 (141514310): adrenergic receptor beta-3 [K04143]
* CACNA1A (141500406): voltage-dependent calcium channel P/Q type alpha-1A [K04344]
* 141500013: protein kinase A [K04345; EC 2.7.11.11]
* PRKACA (141500440): protein kinase A [K04345; EC 2.7.11.11]
* PRKACB (141512685): protein kinase A [K04345; EC 2.7.11.11]
* EGF (141517562): epidermal growth factor [K04357]
* FGF6 (141493975): fibroblast growth factor [K04358]
* FGF16 (141497975): fibroblast growth factor [K04358]
* FGF22 (141501190): fibroblast growth factor [K04358]
* FGF10 (141503005): fibroblast growth factor [K04358]
* FGF18 (141506028): fibroblast growth factor [K04358]
* FGF9 (141507988): fibroblast growth factor [K04358]
* FGF17 (141514446): fibroblast growth factor [K04358]
* FGF20 (141515992): fibroblast growth factor [K04358]
* FGF5 (141516062): fibroblast growth factor [K04358]
* FGF4 (141516598): fibroblast growth factor [K04358]
* FGF3 (141519391): fibroblast growth factor [K04358]
* FGF8 (141519999): fibroblast growth factor [K04358]
* FGF7 (141521802): fibroblast growth factor [K04358]
* EGFR (141496130): epidermal growth factor receptor [K04361; EC 2.7.10.1]
* GRB2 (141514095): growth factor receptor-bound protein 2 [K04364]
* RAF1 (141496234): RAF proto-oncogene serine/threonine-protein kinase [K04366; EC 2.7.11.1]
* MAP2K1 (141521659): mitogen-activated protein kinase kinase 1 [K04368; EC 2.7.12.2]
* 141522752: mitogen-activated protein kinase kinase 1 [K04368; EC 2.7.12.2]
* MAP2K2 (141500645): mitogen-activated protein kinase kinase 2 [K04369; EC 2.7.12.2]
* MAPK3 (141495705): mitogen-activated protein kinase 1/3 [K04371; EC 2.7.11.24]
* MAPK1 (141502056): mitogen-activated protein kinase 1/3 [K04371; EC 2.7.11.24]
* RPS6KA2 (141488178): ribosomal protein S6 kinase alpha-1/2/3/6 [K04373; EC 2.7.11.1]
* RPS6KA6 (141503190): ribosomal protein S6 kinase alpha-1/2/3/6 [K04373; EC 2.7.11.1]
* RPS6KA3 (141507010): ribosomal protein S6 kinase alpha-1/2/3/6 [K04373; EC 2.7.11.1]
* RPS6KA1 (141508929): ribosomal protein S6 kinase alpha-1/2/3/6 [K04373; EC 2.7.11.1]
* ATF4 (141515428): cyclic AMP-dependent transcription factor ATF-4 [K04374]
* MYC (141498733): Myc proto-oncogene protein [K04377]
* FOS (141522331): proto-oncogene protein c-fos [K04379]
* ARRB1 (141508353): beta-arrestin [K04439]
* ARRB2 (141514523): beta-arrestin [K04439]
* JAK2 (141495764): Janus kinase 2 [K04447; EC 2.7.10.2]
* JUN (141512408): transcription factor AP-1 [K04448]
* ATF2 (141507730): cyclic AMP-dependent transcription factor ATF-2 [K04450]
* AKT1 (141506437): RAC serine/threonine-protein kinase [K04456; EC 2.7.11.1]
* AKT2 (141509479): RAC serine/threonine-protein kinase [K04456; EC 2.7.11.1]
* AKT3 (141513246): RAC serine/threonine-protein kinase [K04456; EC 2.7.11.1]
* CCND1 (141518657): G1/S-specific cyclin-D1 [K04503]
* GNAI3 (141488353): guanine nucleotide-binding protein G(i) subunit alpha [K04630]
* GNAI1 (141493117): guanine nucleotide-binding protein G(i) subunit alpha [K04630]
* GNAI2 (141496010): guanine nucleotide-binding protein G(i) subunit alpha [K04630]
* GNAS (141504944): guanine nucleotide-binding protein G(s) subunit alpha [K04632]
* RPS6KB1 (141513591): ribosomal protein S6 kinase beta [K04688; EC 2.7.11.1]
* RPS6KB2 (141518686): ribosomal protein S6 kinase beta [K04688; EC 2.7.11.1]
* STAT3 (141513744): signal transducer and activator of transcription 3 [K04692]
* XIAP (141497529): E3 ubiquitin-protein ligase XIAP [K04725; EC 2.3.2.27]
* RELA (141518767): transcription factor p65 [K04735]
* CHRNA3 (141523023): nicotinic acetylcholine receptor alpha-3 [K04805]
* CHRNA4 (141516254): nicotinic acetylcholine receptor alpha-4 [K04806]
* 141521711: nicotinic acetylcholine receptor alpha-7 [K04809]
* CHRNA9 (141516335): nicotinic acetylcholine receptor alpha-9 [K04810]
* CHRNB2 (141513502): nicotinic acetylcholine receptor beta-2 [K04813]
* CHRNB4 (141520723): nicotinic acetylcholine receptor beta-4 [K04815]
* CACNA1B (141505054): voltage-dependent calcium channel N type alpha-1B [K04849]
* CACNA1C (141493517): voltage-dependent calcium channel L type alpha-1C [K04850]
* CACNA1D (141496630): voltage-dependent calcium channel L type alpha-1D [K04851]
* CACNA1F (141498713): voltage-dependent calcium channel L type alpha-1F [K04853]
* CACNA1S (141512947): voltage-dependent calcium channel L type alpha-1S [K04857]
* TNFSF11 (141491750): tumor necrosis factor ligand superfamily member 11 [K05473]
* SRC (141505773): tyrosine-protein kinase Src [K05704; EC 2.7.10.2]
* CREB1 (141491015): cyclic AMP-responsive element-binding protein 1 [K05870]
* DLL3 (141508555): delta [K06051]
* DLL4 (141522051): delta [K06051]
* JAG1 (141504441): jagged-1 [K06052]
* RB1 (141508468): retinoblastoma-associated protein [K06618]
* CDC25A (141495869): M-phase inducer phosphatase 1 [K06645; EC 3.1.3.48]
* MTOR (141509153): serine/threonine-protein kinase mTOR [K07203; EC 2.7.11.1]
* EIF4EBP1 (141503554): eukaryotic translation initiation factor 4E binding protein 1 [K07205]
* IKBKE (141513055): inhibitor of nuclear factor kappa-B kinase subunit epsilon [K07211; EC 2.7.11.10]
* PPARA (141515572): peroxisome proliferator-activated receptor alpha [K07294]
* 141520835: cytochrome P450 family 1 subfamily A1 [K07408; EC 1.14.14.1]
* 141520837: cytochrome P450 family 1 subfamily A2 [K07409; EC 1.14.14.1]
* KRAS (141493218): GTPase KRas [K07827]
* NRAS (141488434): GTPase NRas [K07828]
* ADCY1 (141496106): adenylate cyclase 1 [K08041; EC 4.6.1.1]
* ADCY2 (141496820): adenylate cyclase 2 [K08042; EC 4.6.1.1]
* ADCY3 (141504742): adenylate cyclase 3 [K08043; EC 4.6.1.1]
* ADCY4 (141521833): adenylate cyclase 4 [K08044; EC 4.6.1.1]
* ADCY5 (141507221): adenylate cyclase 5 [K08045; EC 4.6.1.1]
* ADCY6 (141514886): adenylate cyclase 6 [K08046; EC 4.6.1.1]
* ADCY7 (141505487): adenylate cyclase 7 [K08047; EC 4.6.1.1]
* ADCY8 (141499688): adenylate cyclase 8 [K08048; EC 4.6.1.1]
* ADCY9 (141495487): adenylate cyclase 9 [K08049; EC 4.6.1.1]
* RXRA (141505172): retinoid X receptor alpha [K08524]
* RXRB (141523410): retinoid X receptor beta [K08525]
* RXRG (141512718): retinoid X receptor gamma [K08526]
* VDR (141514677): vitamin D3 receptor [K08539]
* ESR2 (141522495): estrogen receptor beta [K08551]
* EPHX2 (141504754): soluble epoxide hydrolase / lipid-phosphate phosphatase [K08726; EC 3.3.2.10, 3.1.3.76]
* CREB5 (141494410): cyclic AMP-responsive element-binding protein 5 [K09047]
* CREB3L2 (141492890): cyclic AMP-responsive element-binding protein 3 [K09048]
* CREB3 (141495172): cyclic AMP-responsive element-binding protein 3 [K09048]
* CREB3L3 (141500643): cyclic AMP-responsive element-binding protein 3 [K09048]
* CREB3L4 (141513520): cyclic AMP-responsive element-binding protein 3 [K09048]
* CREB3L1 (141518494): cyclic AMP-responsive element-binding protein 3 [K09048]
* ATF6B (141523448): cyclic AMP-dependent transcription factor ATF-6 beta [K09049]
* ARNT (141488580): aryl hydrocarbon receptor nuclear translocator [K09097]
* HSP90B1 (141515289): heat shock protein 90kDa beta [K09487]
* CCND3 (141523609): G1/S-specific cyclin-D3 [K10152]
* 141513743: signal transducer and activator of transcription 5A [K11223]
* 141513741: signal transducer and activator of transcription 5B [K11224]
* KPNB1 (141513873): importin subunit beta-1 [K14293]
* 141487854: importin subunit alpha-6/7 [K15042]
* KPNA6 (141508778): importin subunit alpha-6/7 [K15042]
* KPNA2 (141514194): importin subunit alpha-1/8 [K15043]
* BCL6 (141490595): B-cell lymphoma 6 protein [K15618]
* E2F1 (141505884): transcription factor E2F1 [K17454]
* 141509523: cytochrome P450 family 2 subfamily B6 [K17709; EC 1.14.14.-]
* AIPL1 (141491548): AH receptor-interacting protein [K17767]
* AIP (141518680): AH receptor-interacting protein [K17767]
* KLF4 (141495829): krueppel-like factor 4 [K17846]
* FGF2 (141517393): fibroblast growth factor 2 [K18497]
* PRKCB (141495469): classical protein kinase C beta type [K19662; EC 2.7.11.13]
* PRKCG (141509944): classical protein kinase C gamma type [K19663; EC 2.7.11.13]
* NOTCH2 (141488488): Notch 2 [K20994]
* EPHX3 (141500812): epoxide hydrolase 3 [K22368; EC 3.3.2.10]
* 141512609: epoxide hydrolase 4 [K22369; EC 3.3.-.-]
* EPHX4 (141512610): epoxide hydrolase 4 [K22369; EC 3.3.-.-]
* KPNA4 (141490690): importin subunit alpha-4/3 [K23583]
* KPNA3 (141508488): importin subunit alpha-4/3 [K23583]
* KPNA1 (141507208): importin subunit alpha-5 [K23940]
* PAQR8 (141523748): membrane progestin receptor beta [K25040]
